Pathway: Butanoate metabolism - Delftia lacustris
KEGG pathway dla00650
Organism: Delftia lacustris (Prokaryotes > Bacteria > Betaproteobacteria > Delftia)
Derived from the reference map by orthology, which does not show that the pathway is active here.
Class: Metabolism > Carbohydrate metabolism

GABA (gamma-Aminobutyrate) shunt (module M00027, partly present):
Step 1: L-Glutamate => 4-Aminobutanoate. Reaction R00261. No gene is listed for this step.
Step 2: 4-Aminobutanoate <=> Succinate semialdehyde. 4-Aminobutanoate + 2-Oxoglutarate <=> Succinate semialdehyde + L-Glutamate (R01648, EC 2.6.1.19). Catalysed by 4-aminobutyrate aminotransferase: gabT (I6G47_30790); 4-aminobutyrate aminotransferase / (S)-3-amino-2-methylpropionate transaminase / 5-aminovalerate transaminase: I6G47_22380.
Step 3: Succinate semialdehyde => Succinate. Succinate semialdehyde + NAD+ + H2O <=> Succinate + NADH + H+ (R00713, EC 1.2.1.16). Catalysed by succinate-semialdehyde dehydrogenase / glutarate-semialdehyde dehydrogenase: I6G47_12415, I6G47_22195, I6G47_27030, I6G47_30785. Alternatively: Succinate semialdehyde + NADP+ + H2O <=> Succinate + NADPH + H+ (R00714, EC 1.2.1.16, 1.2.1.79). Catalysed by succinate-semialdehyde dehydrogenase / glutarate-semialdehyde dehydrogenase: I6G47_12415, I6G47_22195, I6G47_27030, I6G47_30785.

Ketone body biosynthesis, acetyl-CoA => acetoacetate/3-hydroxybutyrate/acetone (module M00088, partly present):
Step 1: Acetyl-CoA <=> Acetoacetyl-CoA. 2 Acetyl-CoA <=> CoA + Acetoacetyl-CoA (R00238, EC 2.3.1.9). Catalysed by acetyl-CoA C-acetyltransferase: I6G47_01435, I6G47_06075, I6G47_10175, I6G47_21835, I6G47_22680, I6G47_25660.
Step 2: Acetoacetyl-CoA + Acetyl-CoA => (S)-3-Hydroxy-3-methylglutaryl-CoA. Reaction R01978. No gene is listed for this step.
Step 3: (S)-3-Hydroxy-3-methylglutaryl-CoA => Acetoacetate + Acetyl-CoA. (S)-3-Hydroxy-3-methylglutaryl-CoA <=> Acetyl-CoA + Acetoacetate (R01360, EC 4.1.3.4). Catalysed by hydroxymethylglutaryl-CoA lyase: I6G47_07740, I6G47_08855, I6G47_09800, I6G47_25775.
Step 4: Acetoacetate <=> (R)-3-Hydroxybutanoate. (R)-3-Hydroxybutanoate + NAD+ <=> Acetoacetate + NADH + H+ (R01361, EC 1.1.1.30). Catalysed by 3-hydroxybutyrate dehydrogenase: I6G47_09905, I6G47_14370, I6G47_16935.
Step 5: From the product of step 3: Acetoacetate => Acetone. Reaction R01366. No gene is listed for this step.

Further reactions:
- Acetoacetate <=> Acetoacetyl-CoA. Succinyl-CoA + Acetoacetate <=> Succinate + Acetoacetyl-CoA (R00410, EC 2.8.3.5). Catalysed by 3-oxoacid CoA-transferase subunit A: I6G47_03035; 3-oxoacid CoA-transferase subunit B: I6G47_03040.
- Acetoacetate => Acetoacetyl-CoA. ATP + Acetoacetate + CoA <=> AMP + Diphosphate + Acetoacetyl-CoA (R01357, EC 6.2.1.16). Catalysed by acetoacetyl-CoA synthetase: I6G47_12850, I6G47_22115.
- Succinate <=> Fumarate. Quinone + Succinate <=> Hydroquinone + Fumarate (R02164, EC 1.3.5.1). Catalysed by succinate dehydrogenase flavoprotein subunit: I6G47_12080; succinate dehydrogenase iron-sulfur subunit: I6G47_12085; succinate dehydrogenase cytochrome b subunit: sdhC (I6G47_12070); succinate dehydrogenase membrane anchor subunit: sdhD (I6G47_12075).
- (R)-Malate <=> Pyruvate. (R)-Malate + NAD+ <=> Pyruvate + CO2 + NADH + H+ (R00215, EC 1.1.1.83). Catalysed by tartrate dehydrogenase/decarboxylase / D-malate dehydrogenase: I6G47_12370, I6G47_13965.
- Pyruvate => (S)-2-Acetolactate. (S)-2-Acetolactate + CO2 <=> 2 Pyruvate (R00226, EC 2.2.1.6). Catalysed by acetolactate synthase I/II/III large subunit: I6G47_12800, I6G47_19520, I6G47_19830, I6G47_31745; acetolactate synthase I/III small subunit: ilvN (I6G47_31750).
- (R)-Acetoin <=> (R,R)-Butane-2,3-diol. (R,R)-Butane-2,3-diol + NAD+ <=> (R)-Acetoin + NADH + H+ (R02946, EC 1.1.1.4). Catalysed by (R,R)-butanediol dehydrogenase / meso-butanediol dehydrogenase / diacetyl reductase: I6G47_15505.
- Diacetyl => (R)-Acetoin. (R)-Acetoin + NAD+ <=> Diacetyl + NADH + H+ (R02855, EC 1.1.1.303). Catalysed by (R,R)-butanediol dehydrogenase / meso-butanediol dehydrogenase / diacetyl reductase: I6G47_15505.
- Butanoyl-CoA => Crotonoyl-CoA. Butanoyl-CoA + FAD <=> FADH2 + Crotonoyl-CoA (R01175, EC 1.3.8.1). Catalysed by butyryl-CoA dehydrogenase: I6G47_22415, I6G47_25675.
- Crotonoyl-CoA <=> (S)-3-Hydroxybutanoyl-CoA. (S)-3-Hydroxybutanoyl-CoA <=> Crotonoyl-CoA + H2O (R03026, EC 4.2.1.150, 4.2.1.17). Catalysed by enoyl-CoA hydratase: I6G47_16995; short-chain-enoyl-CoA hydratase: I6G47_02770, I6G47_05325, I6G47_20635.
- (S)-3-Hydroxybutanoyl-CoA <=> Acetoacetyl-CoA. (S)-3-Hydroxybutanoyl-CoA + NAD+ <=> Acetoacetyl-CoA + NADH + H+ (R01975, EC 1.1.1.35). Catalysed by 3-hydroxyacyl-CoA dehydrogenase: I6G47_07060, I6G47_17585, I6G47_17845.
- (S)-3-Hydroxybutanoyl-CoA <=> Acetoacetyl-CoA. (S)-3-Hydroxybutanoyl-CoA + NADP+ <=> Acetoacetyl-CoA + NADPH + H+ (R01976, EC 1.1.1.157). Catalysed by 3-hydroxybutyryl-CoA dehydrogenase: I6G47_07260, I6G47_18550, I6G47_25765.
- (R)-3-Hydroxybutanoyl-CoA <=> Acetoacetyl-CoA. (R)-3-Hydroxybutanoyl-CoA + NADP+ <=> Acetoacetyl-CoA + NADPH + H+ (R01977, EC 1.1.1.36). Catalysed by acetoacetyl-CoA reductase: phbB (I6G47_06070).
- (R)-3-Hydroxybutanoyl-CoA <=> Poly-beta-hydroxybutyrate. n (R)-3-Hydroxybutanoyl-CoA <=> Poly-beta-hydroxybutyrate + n CoA (R04254, EC 2.3.1.304). Catalysed by poly[(R)-3-hydroxyalkanoate] polymerase subunit PhaC: I6G47_06080.
- Poly-beta-hydroxybutyrate <=> (R)-3-((R)-3-Hydroxybutanoyloxy)butanoate. Poly-beta-hydroxybutyrate + H2O <=> Poly[(R)-3-hydroxybutanoate]x + (R)-3-((R)-3-Hydroxybutanoyloxy)butanoate (R05118, EC 3.1.1.75). Catalysed by poly(3-hydroxybutyrate) depolymerase: I6G47_05980.
- (R)-3-((R)-3-Hydroxybutanoyloxy)butanoate <=> (R)-3-Hydroxybutanoate. (R)-3-((R)-3-Hydroxybutanoyloxy)butanoate + H2O <=> 2 (R)-3-Hydroxybutanoate (R00048, EC 3.1.1.22). Catalysed by hydroxybutyrate-dimer hydrolase: I6G47_11420.
- 4-Hydroxybutanoic acid <=> Succinate semialdehyde. 4-Hydroxybutanoic acid + NAD+ <=> Succinate semialdehyde + NADH + H+ (R01644, EC 1.1.1.61). Catalysed by 4-hydroxybutyrate dehydrogenase: I6G47_06755.
- Maleic acid <=> Fumarate (R01087, EC 5.2.1.1). Catalysed by maleate isomerase: I6G47_15020, I6G47_18060.
- Glutaconyl-1-CoA => Crotonoyl-CoA. Glutaconyl-1-CoA <=> Crotonoyl-CoA + CO2 (R03028, EC 1.3.8.6, 7.2.4.5). Catalysed by glutaconyl-CoA/methylmalonyl-CoA decarboxylase subunit gamma: I6G47_19155.
- Succinyl-CoA <=> Succinate. Succinyl-CoA + Acetate <=> Acetyl-CoA + Succinate (R10343, EC 2.8.3.18). Catalysed by succinyl-CoA:acetate CoA-transferase: I6G47_22105.
- meso-2,3-Butanediol <=> (S)-Acetoin. meso-2,3-Butanediol + NAD+ <=> (S)-Acetoin + NADH + H+ (R10504, EC 1.1.1.-). Catalysed by (R,R)-butanediol dehydrogenase / meso-butanediol dehydrogenase / diacetyl reductase: I6G47_15505.
